Glycolysis / Gluconeogenesis in Candidatus Protochlamydia naegleriophila KNic
Subsystem of EMBL GEMs Candidatus Protochlamydia naegleriophila KNic, a genome-scale metabolic model of Candidatus Protochlamydia naegleriophila KNic. It holds 22 reactions and 24 genes.
The model file names no subsystems; reactions are grouped by the subsystem or pathway that their identifiers have in BiGG, VMH, KEGG or MetaCyc, so a group may be only a fragment of its pathway.

reaction | equation | compartment | EC | gene rule | PMID
ALCD2y: Alcohol dehydrogenase (ethanol, NADP) | Ethanol + NADP+ ⇌ Acetaldehyde + H+ + NADPH | cytosol | 1.1.1.1, 1.1.1.184, 1.1.1.2 | WP_059060420.1 or WP_059061619.1 or WP_059062439.1 | -
ENO: Enolase | D-Glycerate 2-phosphate ⇌ H2O + Phosphoenolpyruvate | cytosol | 4.2.1.11 | WP_032124796.1 | -
PYK: Pyruvate kinase | ADP + H+ + Phosphoenolpyruvate → ATP + Pyruvate | cytosol | 2.7.1.40 | WP_032124186.1 | -
PPS: Phosphoenolpyruvate synthase | ATP + H2O + Pyruvate → AMP + 2 H+ + Phosphoenolpyruvate + Phosphate | cytosol | 2.7.9.2 | WP_032123858.1 | -
G1PPpp: Glucose-1-phosphatase | D-Glucose 1-phosphate + H2O → D-Glucose + Phosphate | periplasm | 3.1.3.10 | WP_059062127.1 | -
G6PI3: Glucose 6 phosphate isomerase | Beta D glucose 6 phosphate ⇌ D-Fructose 6-phosphate | cytosol | 5.3.1.9 | - | -
F6PA: Fructose 6-phosphate aldolase | D-Fructose 6-phosphate ⇌ Dihydroxyacetone + Glyceraldehyde 3-phosphate | cytosol | 4.1.2 | WP_032124708.1 | -
FBA: Fructose-bisphosphate aldolase | D-Fructose 1,6-bisphosphate ⇌ Dihydroxyacetone phosphate + Glyceraldehyde 3-phosphate | cytosol | 4.1.2.13 | WP_059060816.1 | -
TPI: Triose-phosphate isomerase | Dihydroxyacetone phosphate ⇌ Glyceraldehyde 3-phosphate | cytosol | 5.3.1.1 | WP_032125433.1 or WP_059059808.1 | -
GAPD: Glyceraldehyde-3-phosphate dehydrogenase | Glyceraldehyde 3-phosphate + NAD+ + Phosphate ⇌ 3-Phospho-D-glyceroyl phosphate + H+ + NADH | cytosol | 1.2.1.59 | WP_032124341.1 | -
PGK: Phosphoglycerate kinase | 3-Phospho-D-glycerate + ATP ⇌ 3-Phospho-D-glyceroyl phosphate + ADP | cytosol | 2.7.2.3 | WP_059059808.1 | -
PFK_ppi: Phosphofructokinase (ppi-dependent | D-Fructose 6-phosphate + Diphosphate → D-Fructose 1,6-bisphosphate + H+ + Phosphate | cytosol | 2.7.1.90 | WP_059060969.1 | -
PGI: Glucose-6-phosphate isomerase | D-Glucose 6-phosphate ⇌ D-Fructose 6-phosphate | cytosol | 5.3.1.9 | WP_032124255.1 | -
GCCc: Glycine-cleavage complex | NAD+ + Dihydrolipolprotein → H+ + NADH + Lipoylprotein | cytosol | 1.8.1.4 | WP_059059671.1 | -
HEX1: Hexokinase (D-glucose:ATP) | ATP + D-Glucose → ADP + D-Glucose 6-phosphate + H+ | cytosol | 2.7.1.2 | WP_059060811.1 | -
PEPCK_re: PEPCK re | GTP + Oxaloacetate → CO2 + GDP + Phosphoenolpyruvate | cytosol | 4.1.1.32 | WP_059059927.1 | -
PGM: Phosphoglycerate mutase | D-Glycerate 2-phosphate ⇌ 3-Phospho-D-glycerate | cytosol | 5.4.2.12 | WP_032124821.1 or WP_032125083.1 or WP_051981711.1 or WP_059061584.1 | -
GLBRAN2: 1,4-alpha-glucan branching enzyme (glycogen -> bglycogen) | Glycogen → Branching glycogen | cytosol | 2.4.1.18 | WP_059060517.1 | -
GLCP2: Glycogen phosphorylase | Branching glycogen + Phosphate → D-Glucose 1-phosphate | cytosol | 2.4.1.1 | WP_059062131.1 | -
GLGC: Glucose-1-phosphate adenylyltransferase | ATP + D-Glucose 1-phosphate + H+ → ADPglucose + Diphosphate | cytosol | 2.7.7.27 | WP_059062127.1 | -
GLCS1: Glycogen synthase (ADPGlc) | ADPglucose → ADP + Glycogen + H+ | cytosol | 2.4.1.21 | - | -
GLCP: Glycogen phosphorylase | Glycogen + Phosphate → D-Glucose 1-phosphate | cytosol | - | WP_059060517.1 or WP_059062131.1 or WP_059062412.1 | -